CRISPR-Cas system in Acidilutibacter cellobiosedens JN-28

Genome GCF_004103715.1 (Tissierellia); 17 of 46 orthologous groups present.

- Cas3, CRISPR-Cas type I system-associated endonuclease/helicase Cas3 (COG1203): EQM13_RS09795 (WP_128752542.1, 784 aa), EQM13_RS09850 (WP_128752549.1, 750 aa), EQM13_RS12575 (WP_128752865.1, 864 aa)
- Cmr4, CRISPR-Cas system type III CMR-effector complex subunit Cmr4, RAMP superfamily Cas7 group (COG1336): EQM13_RS05970 (WP_128752239.1, 311 aa)
- Cas2, CRISPR/Cas system-associated endoribonuclease Cas2 (COG1343): EQM13_RS09780 (WP_128752539.1, 87 aa), EQM13_RS09835 (WP_128752547.1, 92 aa), EQM13_RS12560 (WP_128752858.1, 94 aa)
- Cas10, CRISPR/Cas system-associated protein Cas10, large subunit of type III CRISPR-Cas systems, contains HD superfamily nuclease domain (COG1353): EQM13_RS05955 (WP_128752235.1, 621 aa)
- Cmr1, CRISPR-Cas system type III CMR-effector complex subunit Cmr1, RAMP superfamily Cas7 group (COG1367): EQM13_RS05950 (WP_128752233.1, 349 aa)
- Cas4, CRISPR/Cas system-associated exonuclease Cas4, RecB family (COG1468): EQM13_RS09790 (WP_128752541.1, 163 aa), EQM13_RS09845 (WP_128752548.1, 163 aa), EQM13_RS12570 (WP_128752863.1, 164 aa)
- Cas1, CRISPR-Cas system-associated integrase Cas1 (COG1518): EQM13_RS09785 (WP_128752540.1, 330 aa), EQM13_RS09840 (WP_240662917.1, 332 aa), EQM13_RS12565 (WP_128752861.1, 292 aa)
- Cas6, CRISPR/Cas system endoribonuclease Cas6, RAMP superfamily (COG1583): EQM13_RS09815 (WP_159429015.1, 249 aa), EQM13_RS09870 (WP_071138460.1, 240 aa)
- Cmr6, CRISPR/Cas system CMR subunit Cmr6, Cas7 group, RAMP superfamily (COG1604): EQM13_RS05980 (WP_128752241.1, 407 aa)
- Cas5, CRISPR/Cas system-associated protein Cas5, RAMP superfamily (COG1688): EQM13_RS09800 (WP_128752543.1, 244 aa), EQM13_RS09855 (WP_240662918.1, 249 aa), EQM13_RS12580 (WP_071140506.1, 251 aa)
- Cmr3, CRISPR-Cas system type III CMR-effector complex subunit Cmr3, RAMP superfamily Cas5 group (COG1769): EQM13_RS05960 (WP_128752236.1, 359 aa)
- Cas7, CRISPR-Cas system type I effector complex subunit Cas7,  RAMP superfamily (COG1857): EQM13_RS09860 (WP_206172659.1, 294 aa)
- Cmr5, CRISPR-Cas system type III CMR-effector complex small subunit Cmr5 (COG3337): EQM13_RS05975 (WP_128752240.1, 173 aa)
- Csa3, CRISPR-associated protein Csa3, CARF domain (COG3415): EQM13_RS01585 (WP_128751761.1, 249 aa), EQM13_RS05865 (WP_071140837.1, 169 aa), EQM13_RS07675 (WP_128752374.1, 85 aa), EQM13_RS15925 (WP_128753191.1, 169 aa), EQM13_RS17980 (WP_128753417.1, 175 aa)
- Cas7, CRISPR-Cas system type I effector complex subunit Cas7,  RAMP superfamily (COG3649): EQM13_RS09805 (WP_128752544.1, 296 aa), EQM13_RS12585 (WP_240662932.1, 331 aa)
- Cas8b1, CRISPR-Cas system type I-B effector complex large subunit Cas8b1 (COG5938): EQM13_RS09810 (WP_128752545.1, 646 aa)
- Cas8b2, CRISPR-Cas system type I-B effector complex large subunit Cas8b2 (COG5939): EQM13_RS09865 (WP_071138461.1, 557 aa)
Not found in this genome: Csm5 (COG1332), Csm3 (COG1337), Csm2 (COG1421), Csx1 (COG1517), Csm4 (COG1567), Cas3 (COG2254), Cas9 (COG3513), Csm6 (COG4006), Cas4 (COG4343), Cas6a (COG5551), Cas10d (COG5930), Cas12a (COG5931), Cas3f (COG5932), Cas5f (COG5933), Cas6e (COG5934), Cas6f (COG5935), Cas7f (COG5936), Cas8a4 (COG5937), Cas8b3 (COG5940), Cas8c (COG5941), Cas8e (COG5942), Cas8f (COG5943), Cas8g1 (COG5944), Csb1gr7 (COG5945), Csb5gr5 (COG5946), Csc1gr5 (COG5947), Csc2gr7 (COG5948), Cse2gr11 (COG5949), Csx10gr5 (COG5950)
